A KEGG organism pathway
Organism: Dellaglioa kimchii (Prokaryotes > Bacteria > Bacilli > Dellaglioa)
Genes are placed on KEGG's reference pathway by orthology. The organism may not use every step.
Only part of this genome's gene assignments is listed here.

[Genes]
rpoD (ACE83Q_02125): RNA polymerase primary sigma factor [K03086]
rpoN (ACE83Q_00620): RNA polymerase sigma-54 factor [K03092]

Name of this pathway: Flagellar assembly - Dellaglioa kimchii
KEGG pathway dki02040
Class: Cellular Processes > Cell motility
